Folate Metabolism in Hymenobacter psychrophilus CGMCC 1 8975
Subsystem of EMBL GEMs Hymenobacter psychrophilus CGMCC 1 8975, a genome-scale metabolic model of Hymenobacter psychrophilus CGMCC 1 8975. It holds 11 reactions and 10 genes.
The model file names no subsystems; reactions are grouped by the subsystem or pathway that their identifiers have in BiGG, VMH, KEGG or MetaCyc, so a group may be only a fragment of its pathway.

1. Glycolaldehyde dehydrogenase (GCALDD), EC 1.2.1.21
   Glycolaldehyde + H2O + NAD+ → Glycolate + 2 H+ + NADH  (cytosol)
   Genes: WP_092741018.1 or WP_092741566.1

2. 2-amino-4-hydroxy-6-hydroxymethyldihydropteridine diphosphokinase (HPPK)
   ATP + 2 Amino 4 hydroxy 6 hydroxymethyl 7 8 dihydropteridine → AMP + H+ + 2 Amino 4 hydroxy 6 hydroxymethyl 7 8 dihydropteridine diphosphate  (cytosol)

3. Dihydropteroate synthase (FOLD3), EC 2.5.1.15
   4-Aminobenzoate + 2 Amino 4 hydroxy 6 hydroxymethyl 7 8 dihydropteridine diphosphate → Dihydropteroate + Diphosphate  (cytosol)
   Genes: WP_092739638.1

4. Methylenetetrahydrofolate dehydrogenase (NADP) (MTHFD), EC 1.5.1.5
   5,10-Methylenetetrahydrofolate + NADP+ ⇌ 5,10-Methenyltetrahydrofolate + NADPH  (cytosol)
   Genes: WP_092737719.1

5. Methenyltetrahydrofolate cyclohydrolase (MTHFC), EC 3.5.4.9
   H2O + 5,10-Methenyltetrahydrofolate ⇌ 10-Formyltetrahydrofolate + H+  (cytosol)
   Genes: WP_092737719.1

6. Formyltetrahydrofolate deformylase (FTHFD), EC 3.5.1.10
   10-Formyltetrahydrofolate + H2O → Formate + H+ + 5,6,7,8-Tetrahydrofolate  (cytosol)
   Genes: WP_092736773.1

7. Tetrahydrofolate aminomethyltransferase (THFAT), EC 2.1.2.10
   H2O + 5,10-Methenyltetrahydrofolate → 5-Formyltetrahydrofolate + H+  (cytosol)
   Genes: WP_092740660.1

8. Aminomethyltransferase (FOMETRi), EC 2.1.2.10
   5-Formyltetrahydrofolate + H+ → H2O + 5,10-Methenyltetrahydrofolate  (cytosol)
   Genes: WP_092738863.1 or WP_092739670.1

9. Methylenetetrahydrofolate dehydrogenase  NAD (MTHFD2i), EC 1.5.1.15
   5,10-Methylenetetrahydrofolate + NAD+ → 5,10-Methenyltetrahydrofolate + NADH  (cytosol)
   Genes: WP_092737178.1

10. Dihydrofolate reductase (DHFOR2)
   7,8-Dihydrofolate + NADP+ ⇌ NADPH + Folate  (cytosol)

11. Folate reductase (FOLR2), EC 1.5.1.3
   NADPH + Folate → 7,8-Dihydrofolate + NADP+  (cytosol)
   Genes: WP_092736717.1

Genes: WP_092739638.1, WP_092736717.1, WP_092738863.1, WP_092739670.1, WP_092736773.1, WP_092741018.1, WP_092741566.1, WP_092737719.1, WP_092737178.1, WP_092740660.1